Organism: Limnohabitans curvus. Proteins placed by automatic annotation (unreviewed entries).

Sub-pathway: (S)-dihydroorotate from bicarbonate
Step 1 of 3: carbamoyl-phosphate synthase (glutamine-hydrolyzing) (EC 6.3.5.5); glutaminase (EC 3.5.1.2). Genes: carA (B9Z44_13155, A0A315ESL7)
  hydrogencarbonate + L-glutamine + 2 ATP + H2O = carbamoyl phosphate + L-glutamate + 2 ADP + phosphate + 2 H(+) [RHEA:18633]
  L-glutamine + H2O = L-glutamate + NH4(+) [RHEA:15889]
Step 1 of 3: carbamoyl-phosphate synthase (glutamine-hydrolyzing) (EC 6.3.5.5); carbamoyl-phosphate synthase (ammonia) (EC 6.3.4.16). Genes: carB (B9Z44_13160, A0A315EUJ4)
  hydrogencarbonate + L-glutamine + 2 ATP + H2O = carbamoyl phosphate + L-glutamate + 2 ADP + phosphate + 2 H(+) [RHEA:18633]
  hydrogencarbonate + NH4(+) + 2 ATP = carbamoyl phosphate + 2 ADP + phosphate + 2 H(+) [RHEA:18029]
Step 2 of 3: aspartate carbamoyltransferase (EC 2.1.3.2). Genes: pyrB (B9Z44_03805, A0A315ESB9)
  carbamoyl phosphate + L-aspartate = N-carbamoyl-L-aspartate + phosphate + H(+) [RHEA:20013]
Step 3 of 3: dihydroorotase (EC 3.5.2.3). Genes: pyrC (B9Z44_09155, A0A315ESE4)
  (S)-dihydroorotate + H2O = N-carbamoyl-L-aspartate + H(+) [RHEA:24296]

Sub-pathway: orotate from (S)-dihydroorotate (quinone route)
Step 1 of 1: dihydroorotate dehydrogenase (quinone) (EC 1.3.5.2). Genes: pyrD (B9Z44_13395, A0A315ERC5)
  (S)-dihydroorotate + a quinone = orotate + a quinol [RHEA:30187]

Sub-pathway: UMP from orotate
Step 1 of 2: orotate phosphoribosyltransferase (EC 2.4.2.10). Genes: pyrE (B9Z44_07820, A0A315ENY8)
  orotidine 5'-phosphate + diphosphate = orotate + 5-phospho-alpha-D-ribose 1-diphosphate [RHEA:10380]
Step 2 of 2: orotidine-5'-phosphate decarboxylase (EC 4.1.1.23). Genes: pyrF (B9Z44_06770, A0A315G4Y6)
  orotidine 5'-phosphate + H(+) = UMP + CO2 [RHEA:11596]

Pathway: UMP biosynthesis via de novo pathway (pyrimidine metabolism) in Limnohabitans curvus.
